Organism: Sporormia fimetaria CBS 119925. Proteins placed by automatic annotation (unreviewed entries).

Sub-pathway: thiamine diphosphate from thiamine
Step 1 of 1: thiamine diphosphokinase (EC 2.7.6.2). Genes: M011DRAFT_496333 (A0A6A6V3H3)
  thiamine + ATP = thiamine diphosphate + AMP + H(+) [RHEA:11576]

Sub-pathway: thiamine phosphate from 4-amino-2-methyl-5-diphosphomethylpyrimidine and 4-methyl-5-(2-phosphoethyl)-thiazole
Step 1 of 1: thiamine phosphate synthase (EC 2.5.1.3); hydroxyethylthiazole kinase (EC 2.7.1.50). Genes: M011DRAFT_254883 (A0A6A6V0Y8)
  2-(2-carboxy-4-methylthiazol-5-yl)ethyl phosphate + 4-amino-2-methyl-5-(diphosphooxymethyl)pyrimidine + 2 H(+) = thiamine phosphate + CO2 + diphosphate [RHEA:47848]
  4-methyl-5-(2-phosphooxyethyl)-thiazole + 4-amino-2-methyl-5-(diphosphooxymethyl)pyrimidine + H(+) = thiamine phosphate + diphosphate [RHEA:22328]
  2-[(2R,5Z)-2-carboxy-4-methylthiazol-5(2H)-ylidene]ethyl phosphate + 4-amino-2-methyl-5-(diphosphooxymethyl)pyrimidine + 2 H(+) = thiamine phosphate + CO2 + diphosphate [RHEA:47844]
  5-(2-hydroxyethyl)-4-methylthiazole + ATP = 4-methyl-5-(2-phosphooxyethyl)-thiazole + ADP + H(+) [RHEA:24212]

Pathway: thiamine diphosphate biosynthesis (cofactor biosynthesis) in Sporormia fimetaria CBS 119925.
